Reactions with no subsystem in Bacteroidales bacterium CF (part 2 of 2)
Subsystem of KBase model GCF_000473305.1, a genome-scale metabolic model of Bacteroidales bacterium CF. It holds 201 reactions and 150 genes.

reaction | equation | compartment | EC | gene rule | PMID
8-methyl-3-hydroxy-decanoyl-ACP hydro-lyase | 8-methyl-3-hydroxy-decanoyl-ACP => H2O + 8-methyl-trans-dec-2-enoyl-ACP | cytosol | 4.2.1.0 | - | -
8-methyl-trans-dec-2-enoyl-ACP:NAD+ oxidoreductase (A-specific) | NADH + H+ + 8-methyl-trans-dec-2-enoyl-ACP => NAD + 8-methyl-decanoyl-ACP | cytosol | 1.3.1.0 | BRDCF_RS07115 | -
8-methyl-decanoyl-ACP:malonyl-[acyl-carrier-protein] C-acyltransferase (decarboxylating) | Malonyl-acyl-carrierprotein- + 8-methyl-decanoyl-ACP => CO2 + ACP + 10-methyl-3-oxo-dodecanoyl-ACP | cytosol | 2.3.1.0 | BRDCF_RS00580 and BRDCF_RS06255 and BRDCF_RS02015 and BRDCF_RS06250 and BRDCF_RS08890 and BRDCF_RS04250 | -
10-methyl-3-oxo-dodecanoyl-ACP:NADP+ oxidoreductase | NADPH + H+ + 10-methyl-3-oxo-dodecanoyl-ACP <=> NADP + 10-methyl-3-hydroxy-dodecanoyl-ACP | cytosol | 1.1.1.0 | BRDCF_RS06290 and BRDCF_RS06535 and BRDCF_RS06245 | -
10-methyl-3-hydroxy-dodecanoyl-ACP hydro-lyase | 10-methyl-3-hydroxy-dodecanoyl-ACP => H2O + 10-methyl-trans-dodec-2-enoyl-ACP | cytosol | 4.2.1.0 | - | -
10-methyl-trans-dodec-2-enoyl-ACP:NAD+ oxidoreductase (A-specific) | NADH + H+ + 10-methyl-trans-dodec-2-enoyl-ACP => NAD + 10-methyl-dodecanoyl-ACP | cytosol | 1.3.1.0 | BRDCF_RS07115 | -
10-methyl-dodecanoyl-ACP:malonyl-[acyl-carrier-protein] C-acyltransferase (decarboxylating) | Malonyl-acyl-carrierprotein- + 10-methyl-dodecanoyl-ACP => CO2 + ACP + 12-methyl-3-oxo-tetra-decanoyl-ACP | cytosol | 2.3.1.0 | BRDCF_RS00580 and BRDCF_RS06255 and BRDCF_RS02015 and BRDCF_RS06250 and BRDCF_RS08890 and BRDCF_RS04250 | -
12-methyl-3-oxo-tetra-decanoyl-ACP:NADP+ oxidoreductase | NADPH + H+ + 12-methyl-3-oxo-tetra-decanoyl-ACP <=> NADP + 12-methyl-3-hydroxy-tetra-decanoyl-ACP | cytosol | 1.1.1.0 | BRDCF_RS06290 and BRDCF_RS06535 and BRDCF_RS06245 | -
12-methyl-3-hydroxy-tetra-decanoyl-ACP hydro-lyase | 12-methyl-3-hydroxy-tetra-decanoyl-ACP => H2O + 12-methyl-trans-tetra-dec-2-enoyl-ACP | cytosol | 4.2.1.0 | - | -
12-methyl-trans-tetra-dec-2-enoyl-ACP:NAD+ oxidoreductase (A-specific) | NADH + H+ + 12-methyl-trans-tetra-dec-2-enoyl-ACP => NAD + 12-methyl-tetra-decanoyl-ACP | cytosol | 1.3.1.0 | BRDCF_RS07115 | -
12-methyl-tetra-decanoyl-ACP:malonyl-[acyl-carrier-protein] C-acyltransferase (decarboxylating) | Malonyl-acyl-carrierprotein- + 12-methyl-tetra-decanoyl-ACP => CO2 + ACP + 14-methyl-3-oxo-hexa-decanoyl-ACP | cytosol | 2.3.1.0 | BRDCF_RS00580 and BRDCF_RS06255 and BRDCF_RS02015 and BRDCF_RS06250 and BRDCF_RS08890 and BRDCF_RS04250 | -
14-methyl-3-oxo-hexa-decanoyl-ACP:NADP+ oxidoreductase | NADPH + H+ + 14-methyl-3-oxo-hexa-decanoyl-ACP <=> NADP + 14-methyl-3-hydroxy-hexa-decanoyl-ACP | cytosol | 1.1.1.0 | BRDCF_RS06290 and BRDCF_RS06245 and BRDCF_RS06535 | -
14-methyl-3-hydroxy-hexa-decanoyl-ACP hydro-lyase | 14-methyl-3-hydroxy-hexa-decanoyl-ACP => H2O + 14-methyl-trans-hexa-dec-2-enoyl-ACP | cytosol | 4.2.1.0 | - | -
14-methyl-trans-hexa-dec-2-enoyl-ACP:NAD+ oxidoreductase (A-specific) | NADH + H+ + 14-methyl-trans-hexa-dec-2-enoyl-ACP => NAD + 14-methyl-hexa-decanoyl-ACP | cytosol | 1.3.1.0 | BRDCF_RS07115 | -
DNA replication | => DNA replication | cytosol | - | BRDCF_RS04780 and BRDCF_RS06915 and BRDCF_RS08205 and BRDCF_RS07585 and BRDCF_RS07615 and BRDCF_RS04710 and BRDCF_RS08055 and BRDCF_RS00830 and BRDCF_RS11635 and BRDCF_RS11200 and BRDCF_RS07160 and BRDCF_RS05220 and BRDCF_RS00510 and BRDCF_RS04190 and BRDCF_RS07955 and BRDCF_RS10965 and BRDCF_RS02645 | -
rxn12008 | Isopentenyldiphosphate + all-trans-Heptaprenyl diphosphate => PPi + H+ + Farnesylfarnesylgeraniol | cytosol | 2.5.1.- | BRDCF_RS00485 | -
aminopeptidase | H2O + gly-asp-L <=> Glycine + L-Aspartate | cytosol | 3.4.13.18 | BRDCF_RS08775 or BRDCF_RS06595 or (BRDCF_RS01560 and BRDCF_RS06920) or BRDCF_RS04940 or BRDCF_RS04940 | -
Gly-Phe aminopeptidase | H2O + Gly-Phe <=> Glycine + L-Phenylalanine | cytosol | 3.4.11.2 | BRDCF_RS08775 or BRDCF_RS06595 or (BRDCF_RS01560 and BRDCF_RS06920) or BRDCF_RS04940 or BRDCF_RS04940 | -
aminopeptidase | H2O + L-alanylglycine <=> Glycine + L-Alanine | cytosol | 3.4.13.18 | BRDCF_RS08775 or BRDCF_RS06595 or (BRDCF_RS01560 and BRDCF_RS06920) or BRDCF_RS04940 or BRDCF_RS04940 | -
Gly-Try aminopeptidase | H2O + Gly-Tyr <=> Glycine + L-Tyrosine | cytosol | 3.4.11.2 | BRDCF_RS08775 or BRDCF_RS06595 or (BRDCF_RS01560 and BRDCF_RS06920) or BRDCF_RS04940 or BRDCF_RS04940 | -
aminopeptidase | H2O + Gly-Gln <=> Glycine + L-Glutamine | cytosol | 3.4.13.18 | BRDCF_RS08775 or BRDCF_RS06595 or (BRDCF_RS01560 and BRDCF_RS06920) or BRDCF_RS04940 or BRDCF_RS04940 | -
Gly-Cys aminopeptidase | H2O + Gly-Cys <=> Glycine + L-Cysteine | cytosol | 3.4.11.2 | BRDCF_RS08775 or BRDCF_RS06595 or (BRDCF_RS01560 and BRDCF_RS06920) or BRDCF_RS04940 or BRDCF_RS04940 | -
methionyl aminopeptidase | H2O + gly-glu-L <=> L-Glutamate + Glycine | cytosol | - | BRDCF_RS08775 or BRDCF_RS06595 or (BRDCF_RS01560 and BRDCF_RS06920) or BRDCF_RS04940 or BRDCF_RS04940 | -
10-Formyltetrahydrofolate:L-glutamate ligase (ADP-forming) | ATP + L-Glutamate + 10-Formyltetrahydrofolate => ADP + Phosphate + H+ + 10-Formyl-THF-L-glutamate | cytosol | 6.3.2.12, 6.3.2.17 | BRDCF_RS04305 | -
methionyl aminopeptidase | H2O + ala-L-glu-L <=> L-Glutamate + L-Alanine | cytosol | - | BRDCF_RS08775 or BRDCF_RS06595 or (BRDCF_RS01560 and BRDCF_RS06920) or BRDCF_RS04940 or BRDCF_RS04940 | -
4-Hydroxy-L-glutamate:2-oxoglutarate aminotransferase | 2-Oxoglutarate + 4-Hydroxy-L-glutamate <=> L-Glutamate + 4-Hydroxy-2-oxoglutarate | cytosol | 2.6.1.23 | BRDCF_RS03245 and BRDCF_RS06635 | -
methionyl aminopeptidase | H2O + ala-L-Thr-L <=> L-Alanine + L-Threonine | cytosol | - | BRDCF_RS08775 or BRDCF_RS06595 or (BRDCF_RS01560 and BRDCF_RS06920) or BRDCF_RS04940 or BRDCF_RS04940 | -
aminopeptidase | H2O + Ala-Gln <=> L-Alanine + L-Glutamine | cytosol | 3.4.13.18 | BRDCF_RS08775 or BRDCF_RS06595 or (BRDCF_RS01560 and BRDCF_RS06920) or BRDCF_RS04940 or BRDCF_RS04940 | -
aminopeptidase | H2O + ala-L-asp-L <=> L-Alanine + L-Aspartate | cytosol | 3.4.13.18 | BRDCF_RS08775 or BRDCF_RS06595 or (BRDCF_RS01560 and BRDCF_RS06920) or BRDCF_RS04940 or BRDCF_RS04940 | -
aminopeptidase | H2O + Ala-His <=> L-Alanine + L-Histidine | cytosol | 3.4.13.18 | BRDCF_RS08775 or BRDCF_RS06595 or (BRDCF_RS01560 and BRDCF_RS06920) or BRDCF_RS04940 or BRDCF_RS04940 | -
methionyl aminopeptidase | H2O + H+ + met-L-ala-L <=> L-Alanine + L-Methionine | cytosol | - | BRDCF_RS08775 or BRDCF_RS06595 or (BRDCF_RS01560 and BRDCF_RS06920) or BRDCF_RS04940 or BRDCF_RS04940 | -
aminopeptidase | H2O + Gly-Met <=> Glycine + L-Methionine | cytosol | 3.4.13.18 | BRDCF_RS08775 or BRDCF_RS06595 or (BRDCF_RS01560 and BRDCF_RS06920) or BRDCF_RS04940 or BRDCF_RS04940 | -
Gly-Leu aminopeptidase | H2O + Gly-Leu <=> Glycine + L-Leucine | cytosol | 3.4.11.2 | BRDCF_RS08775 or BRDCF_RS06595 or (BRDCF_RS01560 and BRDCF_RS06920) or BRDCF_RS04940 or BRDCF_RS04940 | -
methionyl aminopeptidase | H2O + gly-asn-L <=> Glycine + L-Asparagine | cytosol | - | BRDCF_RS08775 or BRDCF_RS06595 or (BRDCF_RS01560 and BRDCF_RS06920) or BRDCF_RS04940 or BRDCF_RS04940 | -
para-aminobenzoate synthetase component II | L-Glutamine + Chorismate => Pyruvate + L-Glutamate + H+ + ABEE | cytosol | - | - | -
pyruvate ferredoxin oxidoreductase | CO2 + Acetyl-CoA + H+ + Reducedferredoxin <=> CoA + Pyruvate + Oxidizedferredoxin | cytosol | 1.2.7.1 | BRDCF_RS01710 | -
2-Acetolactate pyruvate-lyase (carboxylating) | TPP + ALCTT <=> Pyruvate + 2-Hydroxyethyl-ThPP | cytosol | 2.2.1.6 | BRDCF_RS03205 and BRDCF_RS03210 | -
(S)-2-Aceto-2-hydroxybutanoate pyruvate-lyase (carboxylating) | 2-Oxobutyrate + 2-Hydroxyethyl-ThPP <=> TPP + 2-Aceto-2-hydroxybutanoate | cytosol | 2.2.1.6 | BRDCF_RS03205 and BRDCF_RS03210 | -
isopentadecanoyl-lipoteichoic acid synthesis (n=24), linked, glucose substituted | 24 UDP-glucose + Isopentadecanoyllipoteichoic acid (n=24), linked, unsubstituted <=> 24 UDP + Isopentadecanoyllipoteichoic acid (n=24), linked, glucose substituted | cytosol | 2.4.1.52 | BRDCF_RS02905 | -
NAD kinase (dTTP) | NAD + TTP <=> NADP + H+ + dTDP | cytosol | 2.7.1.23 | BRDCF_RS07795 | -
methionyl aminopeptidase | H2O + gly-pro-L => Glycine + L-Proline | cytosol | - | BRDCF_RS08775 or BRDCF_RS06595 or (BRDCF_RS01560 and BRDCF_RS06920) or BRDCF_RS04940 or BRDCF_RS04940 | -
(S)-2-methylbutanoyl-CoA:oxygen 2,3-oxidoreductase | O2 + 2 2-Methylbutyryl-CoA => 2 H2O + 2 Tiglyl-CoA | cytosol | 1.3.99.2 | BRDCF_RS02215 | -
FACOAL150(anteiso) | ATP + CoA + fa4 => PPi + AMP + fa4coa | cytosol | 6.2.1.3 | BRDCF_RS02700 and BRDCF_RS11500 and BRDCF_RS10375 and BRDCF_RS02395 and BRDCF_RS05395 and BRDCF_RS05810 | -
NCAIR synthetase and NCAIR mutase | ATP + H2CO3 + AIR => ADP + Phosphate + H+ + 5'-Phosphoribosyl-4-carboxy-5-aminoimidazole | cytosol | - | BRDCF_RS02795 | -
14-methyl-trans-pentadec-2-enoyl-ACP:NAD+ oxidoreductase (A-specific) | NADH + H+ + 14-methyl-trans-pentadec-2-enoyl-ACP => NAD + 14-methyl-pentadecanoyl-ACP | cytosol | 1.3.1.0 | BRDCF_RS07115 | -
Acetyl-CoA:carbon-dioxide ligase (ADP-forming) | Acetyl-CoA + Carboxybiotin-carboxyl-carrier protein => Malonyl-CoA + Holo-[carboxylase] | cytosol | 6.4.1.2 | BRDCF_RS00775 | -
10-methyl-trans-undec-2-enoyl-ACP:NAD+ oxidoreductase (A-specific) | NADH + H+ + 10-methyl-trans-undec-2-enoyl-ACP => NAD + 10-methyl-undecanoyl-ACP | cytosol | 1.3.1.0 | BRDCF_RS07115 | -
10-methyl-undecanoyl-ACP:malonyl-[acyl-carrier-protein] C-acyltransferase (decarboxylating) | Malonyl-acyl-carrierprotein- + 10-methyl-undecanoyl-ACP => CO2 + ACP + 12-methyl-3-oxo-tridecanoyl-ACP | cytosol | 2.3.1.0 | BRDCF_RS00580 and BRDCF_RS06255 and BRDCF_RS02015 and BRDCF_RS06250 and BRDCF_RS08890 and BRDCF_RS04250 | -
12-methyl-3-oxo-tridecanoyl-ACP:NADP+ oxidoreductase | NADPH + H+ + 12-methyl-3-oxo-tridecanoyl-ACP <=> NADP + 12-methyl-3-hydroxy-tridecanoyl-ACP | cytosol | 1.1.1.0 | BRDCF_RS06290 and BRDCF_RS06535 and BRDCF_RS06245 | -
6-methyl-trans-hept-2-enoyl-ACP:NAD+ oxidoreductase (A-specific) | NADH + H+ + 6-methyl-trans-hept-2-enoyl-ACP => NAD + 6-methyl-heptanoyl-ACP | cytosol | 1.3.1.0 | BRDCF_RS07115 | -
6-methyl-heptanoyl-ACP:malonyl-[acyl-carrier-protein] C-acyltransferase (decarboxylating) | Malonyl-acyl-carrierprotein- + 6-methyl-heptanoyl-ACP => CO2 + ACP + 8-methyl-3-oxo-nonanoyl-ACP | cytosol | 2.3.1.0 | BRDCF_RS00580 and BRDCF_RS06255 and BRDCF_RS02015 and BRDCF_RS06250 and BRDCF_RS08890 and BRDCF_RS04250 | -
8-methyl-3-oxo-nonanoyl-ACP:NADP+ oxidoreductase | NADPH + H+ + 8-methyl-3-oxo-nonanoyl-ACP <=> NADP + 8-methyl-3-hydroxy-nonanoyl-ACP | cytosol | 1.1.1.0 | BRDCF_RS06290 and BRDCF_RS06245 and BRDCF_RS06535 | -
guanylate kinase (GMP:dATP) | H+ + dATP + GMP <=> GDP + dADP | cytosol | - | BRDCF_RS04005 | -
RNA transcription | => RNA transcription | cytosol | - | BRDCF_RS07705 and BRDCF_RS08750 and BRDCF_RS05905 and BRDCF_RS07710 and BRDCF_RS10785 and BRDCF_RS02635 and BRDCF_RS04790 and BRDCF_RS03605 | -
anteisoheptadecanoyl-lipoteichoic acid synthesis (n=24), linked, glucose substituted | 24 UDP-glucose + Anteisoheptadecanoyllipoteichoic acid (n=24), linked, unsubstituted <=> 24 UDP + Anteisoheptadecanoyllipoteichoic acid (n=24), linked, glucose substituted | cytosol | 2.4.1.52 | BRDCF_RS02905 | -
aldehyde dehydrogenase (aminoacetaldehyde, NAD) | H2O + NAD + Aminoacetaldehyde => NADH + Glycine + 2 H+ | cytosol | - | BRDCF_RS08505 | -
aminopeptidase | H2O + Ala-Leu => L-Alanine + L-Leucine | cytosol | 3.4.13.18 | BRDCF_RS08775 or BRDCF_RS06595 or (BRDCF_RS01560 and BRDCF_RS06920) or BRDCF_RS04940 or BRDCF_RS04940 | -
myristoyl-lipoteichoic acid synthesis (n=24), linked, glucose substituted | 24 UDP-glucose + Myristoyllipoteichoic acid (n=24), linked, unsubstituted <=> 24 UDP + Myristoyllipoteichoic acid (n=24), linked, glucose substituted | cytosol | 2.4.1.52 | BRDCF_RS02905 | -
FACOAL170(anteiso) | ATP + CoA + fa12 => PPi + AMP + fa12coa | cytosol | 6.2.1.3 | BRDCF_RS02700 and BRDCF_RS11500 and BRDCF_RS10375 and BRDCF_RS02395 and BRDCF_RS05395 and BRDCF_RS05810 | -
Protein biosynthesis | => Protein biosynthesis | cytosol | - | BRDCF_RS03850 and BRDCF_RS10090 and BRDCF_RS01115 and BRDCF_RS08835 and BRDCF_RS08200 and BRDCF_RS03665 and BRDCF_RS08785 and BRDCF_RS10060 and BRDCF_RS08085 and BRDCF_RS03810 and BRDCF_RS09005 and BRDCF_RS08825 and BRDCF_RS08820 and BRDCF_RS08755 and BRDCF_RS01110 and BRDCF_RS04240 and BRDCF_RS08795 and BRDCF_RS01565 and BRDCF_RS05085 and BRDCF_RS02980 and BRDCF_RS07260 and BRDCF_RS08745 and BRDCF_RS07695 and BRDCF_RS01575 and BRDCF_RS10065 and BRDCF_RS10240 and BRDCF_RS10325 and BRDCF_RS08765 and BRDCF_RS03835 and BRDCF_RS07690 and BRDCF_RS08680 and BRDCF_RS10075 and BRDCF_RS08800 and BRDCF_RS08805 and BRDCF_RS03740 and BRDCF_RS02420 and BRDCF_RS03420 and BRDCF_RS10910 and BRDCF_RS08830 and BRDCF_RS01570 and BRDCF_RS01425 and BRDCF_RS08690 and BRDCF_RS01105 and BRDCF_RS06865 and BRDCF_RS10080 and BRDCF_RS08760 and BRDCF_RS00305 and BRDCF_RS03825 and BRDCF_RS04810 and BRDCF_RS10085 and BRDCF_RS08810 and BRDCF_RS10330 and BRDCF_RS06110 and BRDCF_RS01660 and BRDCF_RS07265 and BRDCF_RS08815 and BRDCF_RS10340 and BRDCF_RS01515 and BRDCF_RS10070 and BRDCF_RS03820 and BRDCF_RS04130 and BRDCF_RS07700 and BRDCF_RS08210 and BRDCF_RS03840 and BRDCF_RS08845 and BRDCF_RS02755 | -
Poly(glycerol-phosphate) alpha-glucosyltransferase | 45 UDP-glucose + Prenol-45n teichoic acid <=> 45 UDP + Prenol-45n teichoic acid-glucose substituted | cytosol | 2.4.1.52 | BRDCF_RS02905 | -
anteisopentadecanoyl-lipoteichoic acid synthesis (n=24), linked, glucose substituted | 24 UDP-glucose + Anteisopentadecanoyllipoteichoic acid (n=24), linked, unsubstituted <=> 24 UDP + Anteisopentadecanoyllipoteichoic acid (n=24), linked, glucose substituted | cytosol | 2.4.1.52 | BRDCF_RS02905 | -
ATP:D-fructose 6-phosphotransferase | ATP + D-Fructose <=> ADP + H+ + D-fructose-6-phosphate | cytosol | 2.7.1.1, 2.7.1.4 | BRDCF_RS11140 | -
D-mannose-6-phosphate aldose-ketose-isomerase | D-mannose-6-phosphate <=> D-fructose-6-phosphate | cytosol | 5.3.1.8 | BRDCF_RS06735 and BRDCF_RS03545 | -
D-glucose-6-phosphate aldose-ketose-isomerase | D-glucose-6-phosphate <=> D-fructose-6-phosphate | cytosol | 5.3.1.9 | BRDCF_RS04580 | -
teichuronic acid (n=45), unlinked, GalNAc-GlcA repeated | 45 UDPglucuronate + 45 UDP-N-acetyl-D-galactosamine <=> 45 UDP + 45 UMP + teichuronic acid (GlcA + GalNac, 45 repeating unit) | cytosol | - | BRDCF_RS10550 | -
2-Acetolactate methylmutase | ALCTT <=> 2-Oxo-3-hydroxyisovalerate | cytosol | 5.4.99.3 | BRDCF_RS03215 | -
3-Oxooctodecanoyl-ACP:malonyl-[acyl-carrier-protein] C-acyltransferase (decarboxylating) | hexadecanoyl-acp + Malonyl-acyl-carrierprotein- => CO2 + ACP + 3-Oxooctodecanoyl-ACP | cytosol | 2.3.1.0 | BRDCF_RS00580 and BRDCF_RS06255 and BRDCF_RS02015 and BRDCF_RS06250 and BRDCF_RS08890 and BRDCF_RS04250 | -
3-Hydroxyoctodecanoyl-ACP:NADP+ oxidoreductase | NADPH + H+ + 3-Oxooctodecanoyl-ACP <=> NADP + 3-Hydroxyoctodecanoyl-ACP | cytosol | 1.1.1.0 | BRDCF_RS06290 and BRDCF_RS06245 and BRDCF_RS06535 | -
rxn04132 | H2O + 5-Hydroxyisourate => CO2 + H+ + (R)-Allantoin | cytosol | - | - | -
FACOAL140(ISO) | ATP + CoA + fa1 => PPi + AMP + fa1coa | cytosol | 6.2.1.3 | BRDCF_RS02700 and BRDCF_RS11500 and BRDCF_RS10375 and BRDCF_RS02395 and BRDCF_RS05395 and BRDCF_RS05810 | -
isotetradecanoyl-lipoteichoic acid synthesis (n=24), linked, glucose substituted | 24 UDP-glucose + Isotetradecanoyllipoteichoic acid (n=24), linked, unsubstituted <=> 24 UDP + Isotetradecanoyllipoteichoic acid (n=24), linked, glucose substituted | cytosol | 2.4.1.52 | BRDCF_RS02905 | -
beta-glucosidase (methyl-alpha-D-glucoside) | H2O + alpha-Methyl-D-glucoside <=> D-Glucose + Methanol | cytosol | 3.2.1.21 | BRDCF_RS02255 | -
beta-glucosidase | H2O + beta-Methylglucoside <=> D-Glucose + Methanol | cytosol | 3.2.1.21 | BRDCF_RS02255 | -
4-methyl-trans-pent-2-enoyl-ACP:NAD+ oxidoreductase (A-specific) | NADH + H+ + 4-methyl-trans-pent-2-enoyl-ACP => NAD + 4-methyl-pentanoyl-ACP | cytosol | 1.3.1.0 | BRDCF_RS07115 | -
4-methyl-pentanoyl-ACP:malonyl-[acyl-carrier-protein] C-acyltransferase (decarboxylating) | Malonyl-acyl-carrierprotein- + 4-methyl-pentanoyl-ACP => CO2 + ACP + 6-methyl-3-oxo-heptanoyl-ACP | cytosol | 2.3.1.0 | BRDCF_RS00580 and BRDCF_RS06255 and BRDCF_RS02015 and BRDCF_RS06250 and BRDCF_RS08890 and BRDCF_RS04250 | -
6-methyl-3-oxo-heptanoyl-ACP:NADP+ oxidoreductase | NADPH + H+ + 6-methyl-3-oxo-heptanoyl-ACP <=> NADP + 6-methyl-3-hydroxy-heptanoyl-ACP | cytosol | 1.1.1.0 | BRDCF_RS06290 and BRDCF_RS06245 and BRDCF_RS06535 | -
12-methyl-trans-tridec-2-enoyl-ACP:NAD+ oxidoreductase (A-specific) | NADH + H+ + 12-methyl-trans-tridec-2-enoyl-ACP => NAD + 12-methyl-tridecanoyl-ACP | cytosol | 1.3.1.0 | BRDCF_RS07115 | -
12-methyl-tridecanoyl-ACP:malonyl-[acyl-carrier-protein] C-acyltransferase (decarboxylating) | Malonyl-acyl-carrierprotein- + 12-methyl-tridecanoyl-ACP => CO2 + ACP + 14-methyl-3-oxo-pentadecanoyl-ACP | cytosol | 2.3.1.0 | BRDCF_RS00580 and BRDCF_RS06255 and BRDCF_RS02015 and BRDCF_RS06250 and BRDCF_RS08890 and BRDCF_RS04250 | -
14-methyl-3-oxo-pentadecanoyl-ACP:NADP+ oxidoreductase | NADPH + H+ + 14-methyl-3-oxo-pentadecanoyl-ACP <=> NADP + 14-methyl-3-hydroxy-pentadecanoyl-ACP | cytosol | 1.1.1.0 | BRDCF_RS06290 and BRDCF_RS06245 and BRDCF_RS06535 | -
Glycerone phosphate phosphohydrolase (alkaline optimum) | H2O + Glycerone-phosphate => Phosphate + Glycerone | cytosol | 3.1.3.1, 3.1.3.2 | BRDCF_RS02430 | -
glycerol-3-phosphate: acyl-coa acyltransferase (16:0) | H+ + Glycerol-3-phosphate + Palmitoyl-CoA => CoA + 1-hexadecanoyl-sn-glycerol 3-phosphate | cytosol | 2.3.1.15 | BRDCF_RS04245 | -
palmitoyl-1-acylglycerol-3-phosphate O-acyltransferase | Palmitoyl-CoA + 1-hexadecanoyl-sn-glycerol 3-phosphate => CoA + 1,2-dihexadecanoyl-sn-glycerol 3-phosphate | cytosol | 2.3.1.51 | BRDCF_RS06215 | -
FACOAL170(ISO) | ATP + CoA + fa11 => PPi + AMP + fa11coa | cytosol | 6.2.1.3 | BRDCF_RS02700 and BRDCF_RS11500 and BRDCF_RS10375 and BRDCF_RS02395 and BRDCF_RS05395 and BRDCF_RS05810 | -
isohexadecanoyl-lipoteichoic acid synthesis (n=24), linked, glucose substituted | 24 UDP-glucose + Isohexadecanoyllipoteichoic acid (n=24), linked, unsubstituted <=> 24 UDP + Isohexadecanoyllipoteichoic acid (n=24), linked, glucose substituted | cytosol | 2.4.1.52 | BRDCF_RS02905 | -
isoheptadecanoyl-lipoteichoic acid synthesis (n=24), linked, glucose substituted | 24 UDP-glucose + Isoheptadecanoyllipoteichoic acid (n=24), linked, unsubstituted <=> 24 UDP + Isoheptadecanoyllipoteichoic acid (n=24), linked, glucose substituted | cytosol | 2.4.1.52 | BRDCF_RS02905 | -
FACOAL150(ISO) | ATP + CoA + fa3 => PPi + AMP + fa3coa | cytosol | 6.2.1.3 | BRDCF_RS02700 and BRDCF_RS11500 and BRDCF_RS10375 and BRDCF_RS02395 and BRDCF_RS05395 and BRDCF_RS05810 | -
Dihydrolipoamide:NAD+ oxidoreductase | NAD + Dihydrolipoamide <=> NADH + H+ + Lipoamide | cytosol | 1.8.1.4 | BRDCF_RS03790 or BRDCF_RS03790 | -
8-methyl-trans-non-2-enoyl-ACP:NAD+ oxidoreductase (A-specific) | NADH + H+ + 8-methyl-trans-non-2-enoyl-ACP => NAD + 8-methyl-nonanoyl-ACP | cytosol | 1.3.1.0 | BRDCF_RS07115 | -
8-methyl-nonanoyl-ACP:malonyl-[acyl-carrier-protein] C-acyltransferase (decarboxylating) | Malonyl-acyl-carrierprotein- + 8-methyl-nonanoyl-ACP => CO2 + ACP + 10-methyl-3-oxo-undecanoyl-ACP | cytosol | 2.3.1.0 | BRDCF_RS00580 and BRDCF_RS06255 and BRDCF_RS02015 and BRDCF_RS06250 and BRDCF_RS08890 and BRDCF_RS04250 | -
10-methyl-3-oxo-undecanoyl-ACP:NADP+ oxidoreductase | NADPH + H+ + 10-methyl-3-oxo-undecanoyl-ACP <=> NADP + 10-methyl-3-hydroxy-undecanoyl-ACP | cytosol | 1.1.1.0 | BRDCF_RS06290 and BRDCF_RS06535 and BRDCF_RS06245 | -
1,4-alpha-glucan-branching enzyme | Phosphate + Glycogen <=> Glucose-1-phosphate + glycogen(n-1) | cytosol | - | BRDCF_RS02915 | -
rxn04133 | H2O + 5-Hydroxyisourate => CO2 + H+ + Allantoin | cytosol | - | - | -
stearoyl-lipoteichoic acid synthesis (n=24), linked, glucose substituted | 24 UDP-glucose + Stearoyllipoteichoic acid (n=24), linked, unsubstituted <=> 24 UDP + Stearoyllipoteichoic acid (n=24), linked, glucose substituted | cytosol | 2.4.1.52 | BRDCF_RS02905 | -
protein-dithiol:NADP+ oxidoreductase | NADP + Protein dithiol <=> NADPH + H+ + Protein disulfide | cytosol | 1.8.1.8 | BRDCF_RS04145 and BRDCF_RS11455 | -
Cystathionine L-homocysteine-lyase (deaminating) | H2O + Cystathionine => NH3 + Pyruvate + Homocysteine | cytosol | 4.4.1.8 | BRDCF_RS10125 | -
trans-Octodec-2-enoyl-ACP:NAD+ oxidoreductase (A-specific) | NADH + H+ + trans-Octodec-2-enoyl-ACP => NAD + Octodecanoyl-ACP | cytosol | 1.3.1.0 | BRDCF_RS07115 | -
2-Methylpropanoyl-CoA:oxygen 2,3-oxidoreductase | O2 + 2 Isobutyryl-CoA => 2 H2O + 2 Methacrylyl-CoA | cytosol | 1.3.99.2 | BRDCF_RS02215 | -
4-hydroxy-benzyl-alcohol dehydrogenase | NAD + 4-Hydroxy-benzylalcohol => NADH + H+ + p-Hydroxybenzaldehyde | cytosol | - | - | -
2-octaprenylphenol hydroxylase | O2 + 2 2-Octaprenylphenol => 2 2-Octaprenyl-6-hydroxyphenol | cytosol | - | - | -
menaquinone biosynthesis protein-related | 2-Oxoglutarate + H+ + Isochorismate => CO2 + Pyruvate + SHCHC | cytosol | 2.5.1.64, 4.1.1.71, 4.1.3.- | - | -
2-octaprenyl-6-methoxyphenol hydroxylase | O2 + 2-Octaprenyl-6-methoxyphenol => H2O + 2-Octaprenyl-6-methoxy-1,4-benzoquinone | cytosol | - | - | -
hydrogen peroxide reductase (thioredoxin) | H2O2 + trdrd => 2 H2O + trdox | cytosol | 1.11.1.- | BRDCF_RS02720 and BRDCF_RS00470 | -
acetyl-phosphate ammonia:thioredoxin disulfide oxidoreductase(glycine-forming) | H2O + NH3 + Acetylphosphate + trdox => Phosphate + Glycine + H+ + trdrd | cytosol | 1.21.4.2 | - | -